Pathway: Folate biosynthesis - Rhizobium anhuiense bv. trifolii
KEGG pathway raw00790
Organism: Rhizobium anhuiense bv. trifolii (Prokaryotes > Bacteria > Alphaproteobacteria > Rhizobium)
The steps and any description are KEGG's general ones. This genome's genes are matched to them by orthology.
Class: Metabolism > Metabolism of cofactors and vitamins

Tetrahydrofolate biosynthesis, GTP => THF (module M00126, complete in this genome)
1) GTP => Formamidopyrimidine nucleoside triphosphate. GTP + H2O <=> Formamidopyrimidine nucleoside triphosphate (R00428, EC 3.5.4.16). Catalysed by GTP cyclohydrolase IA: folE (NE851_21555).
2) Formamidopyrimidine nucleoside triphosphate => 2,5-Diaminopyrimidine nucleoside triphosphate. Formamidopyrimidine nucleoside triphosphate + H2O <=> 2,5-Diaminopyrimidine nucleoside triphosphate + Formate (R05046, EC 3.5.4.16). Catalysed by GTP cyclohydrolase IA: folE.
3) 2,5-Diaminopyrimidine nucleoside triphosphate <=> 2,5-Diamino-6-(5'-triphosphoryl-3',4'-trihydroxy-2'-oxopentyl)-amino-4-oxopyrimidine (R05048, EC 3.5.4.16). Catalysed by GTP cyclohydrolase IA: folE.
4) 2,5-Diamino-6-(5'-triphosphoryl-3',4'-trihydroxy-2'-oxopentyl)-amino-4-oxopyrimidine => 7,8-Dihydroneopterin 3'-triphosphate. 7,8-Dihydroneopterin 3'-triphosphate + H2O <=> 2,5-Diamino-6-(5'-triphosphoryl-3',4'-trihydroxy-2'-oxopentyl)-amino-4-oxopyrimidine (R04639, EC 3.5.4.16). Catalysed by GTP cyclohydrolase IA: folE.
5) 7,8-Dihydroneopterin 3'-triphosphate => Dihydroneopterin phosphate. 7,8-Dihydroneopterin 3'-triphosphate + H2O <=> Dihydroneopterin phosphate + Diphosphate (R04638, EC 3.6.1.67). Catalysed by dihydroneopterin triphosphate diphosphatase: NE851_05600.
6) Dihydroneopterin phosphate => 7,8-Dihydroneopterin. Reaction R04621. No gene is listed for this step.
* Alternative to steps 5-6: 7,8-Dihydroneopterin 3'-triphosphate => 7,8-Dihydroneopterin. 7,8-Dihydroneopterin 3'-triphosphate + 3 H2O <=> 7,8-Dihydroneopterin + 3 Orthophosphate (R04620, EC 3.1.3.1). Catalysed by alkaline phosphatase: NE851_09580; alkaline phosphatase D: NE851_20945.
7) 7,8-Dihydroneopterin => 6-(Hydroxymethyl)-7,8-dihydropterin. 7,8-Dihydroneopterin <=> Glycolaldehyde + 6-(Hydroxymethyl)-7,8-dihydropterin (R03504, EC 4.1.2.25). Catalysed by 7,8-dihydroneopterin aldolase/epimerase/oxygenase: folB (NE851_22190).
8) 6-(Hydroxymethyl)-7,8-dihydropterin => 6-Hydroxymethyl-7,8-dihydropterin diphosphate. ATP + 6-(Hydroxymethyl)-7,8-dihydropterin <=> AMP + 6-Hydroxymethyl-7,8-dihydropterin diphosphate (R03503, EC 2.7.6.3). Catalysed by 2-amino-4-hydroxy-6-hydroxymethyldihydropteridine diphosphokinase: folK (NE851_22185).
9) From the product of step 7: 6-(Hydroxymethyl)-7,8-dihydropterin => Dihydropteroate. 6-(Hydroxymethyl)-7,8-dihydropterin + 4-Aminobenzoate <=> Dihydropteroate + H2O (R03066, EC 2.5.1.15). Catalysed by dihydropteroate synthase: folP (NE851_22195).
10) From the product of step 8: 6-Hydroxymethyl-7,8-dihydropterin diphosphate => Dihydropteroate. 6-Hydroxymethyl-7,8-dihydropterin diphosphate + 4-Aminobenzoate <=> Diphosphate + Dihydropteroate (R03067, EC 2.5.1.15). Catalysed by dihydropteroate synthase: folP.
11) Dihydropteroate => Dihydrofolate. ATP + Dihydropteroate + L-Glutamate <=> ADP + Orthophosphate + Dihydrofolate (R02237, EC 6.3.2.12, 6.3.2.17). Catalysed by dihydrofolate synthase / folylpolyglutamate synthase: NE851_09850, NE851_15375.
12) Dihydrofolate <=> Tetrahydrofolate. Tetrahydrofolate + NAD+ <=> Dihydrofolate + NADH + H+ (R00936, EC 1.5.1.3). Catalysed by dihydrofolate reductase: NE851_25720. Alternatively: Tetrahydrofolate + NADP+ <=> Dihydrofolate + NADPH + H+ (R00939, EC 1.5.1.3). Catalysed by dihydrofolate reductase: NE851_25720.

PreQ1 biosynthesis, GTP => 7-Aminomethyl-7-deazaguanine (module M00988, complete in this genome)
1) GTP => Formamidopyrimidine nucleoside triphosphate. Reaction R00428 (folE), as in step 1 of module M00126.
2) Formamidopyrimidine nucleoside triphosphate => 2,5-Diaminopyrimidine nucleoside triphosphate. Reaction R05046 (folE), as in step 2 of module M00126.
3) 2,5-Diaminopyrimidine nucleoside triphosphate => 2,5-Diamino-6-(5'-triphosphoryl-3',4'-trihydroxy-2'-oxopentyl)-amino-4-oxopyrimidine. Reaction R05048 (folE), as in step 3 of module M00126.
4) 2,5-Diamino-6-(5'-triphosphoryl-3',4'-trihydroxy-2'-oxopentyl)-amino-4-oxopyrimidine => 7,8-Dihydroneopterin 3'-triphosphate. Reaction R04639 (folE), as in step 4 of module M00126.
5) 7,8-Dihydroneopterin 3'-triphosphate => 6-Carboxy-5,6,7,8-tetrahydropterin. 7,8-Dihydroneopterin 3'-triphosphate + H2O <=> 6-Carboxy-5,6,7,8-tetrahydropterin + Acetaldehyde + Triphosphate (R09959, EC 4.1.2.50). Catalysed by 6-pyruvoyltetrahydropterin/6-carboxytetrahydropterin synthase: queD (NE851_30515).
6) 6-Carboxy-5,6,7,8-tetrahydropterin => 7-Carboxy-7-carbaguanine. 6-Carboxy-5,6,7,8-tetrahydropterin <=> 7-Carboxy-7-carbaguanine + Ammonia (R10002, EC 4.3.99.3). Catalysed by 7-carboxy-7-deazaguanine synthase: queE (NE851_30520).
7) 7-Carboxy-7-carbaguanine => 7-Cyano-7-carbaguanine. 2 ATP + Ammonia + 7-Carboxy-7-carbaguanine <=> 2 AMP + 2 Diphosphate + 7-Cyano-7-carbaguanine (R09978, EC 6.3.4.20). Catalysed by 7-cyano-7-deazaguanine synthase: queC (NE851_30510).
8) 7-Cyano-7-carbaguanine => 7-Aminomethyl-7-carbaguanine. 7-Aminomethyl-7-carbaguanine + 2 NADP+ <=> 7-Cyano-7-carbaguanine + 2 NADPH + 2 H+ (R07605, EC 1.7.1.13). Catalysed by 7-cyano-7-deazaguanine reductase: queF (NE851_27055).

Molybdenum cofactor biosynthesis, GTP => molybdenum cofactor (module M00880, complete in this genome)
1) GTP => (8S)-3',8-Cyclo-7,8-dihydroguanosine 5'-triphosphate. GTP + S-Adenosyl-L-methionine + Reduced acceptor <=> (8S)-3',8-Cyclo-7,8-dihydroguanosine 5'-triphosphate + 5'-Deoxyadenosine + L-Methionine + Acceptor (R09394, EC 4.1.99.22). Catalysed by GTP 3',8-cyclase: moaA (NE851_22465).
2) (8S)-3',8-Cyclo-7,8-dihydroguanosine 5'-triphosphate => Precursor Z. (8S)-3',8-Cyclo-7,8-dihydroguanosine 5'-triphosphate + H2O <=> Precursor Z + Diphosphate (R11372, EC 4.6.1.17). Catalysed by cyclic pyranopterin monophosphate synthase: moaC (NE851_21395).
3) Precursor Z => Molybdopterin. Precursor Z + 2 Thiocarboxy-[sulfur-carrier protein] <=> Molybdopterin + 2 Sulfur-carrier protein (R09395, EC 2.8.1.12). Catalysed by molybdopterin synthase catalytic subunit: NE851_17695.
4) Molybdopterin => Adenylated molybdopterin. ATP + Molybdopterin <=> Diphosphate + Adenylated molybdopterin (R09726, EC 2.7.7.75). Catalysed by molybdopterin adenylyltransferase: moaB (NE851_14600).
5) Adenylated molybdopterin => Molybdoenzyme molybdenum cofactor. Adenylated molybdopterin + Molybdate <=> Molybdoenzyme molybdenum cofactor + AMP + H2O (R09735, EC 2.10.1.1). Catalysed by molybdopterin molybdotransferase: NE851_21400.

Further reactions
* GTP => 2,5-Diamino-6-(5-phospho-D-ribosylamino)pyrimidin-4(3H)-one. GTP + 4 H2O <=> Formate + 2,5-Diamino-6-(5-phospho-D-ribosylamino)pyrimidin-4(3H)-one + 2 Orthophosphate (R00425, EC 3.5.4.25). Catalysed by 3,4-dihydroxy 2-butanone 4-phosphate synthase / GTP cyclohydrolase II: ribB (NE851_14915).
* 7,8-Dihydroneopterin 3'-triphosphate => 6-Pyruvoyltetrahydropterin. 7,8-Dihydroneopterin 3'-triphosphate <=> 6-Pyruvoyltetrahydropterin + Triphosphate (R04286, EC 4.2.3.12). Catalysed by 6-pyruvoyltetrahydropterin/6-carboxytetrahydropterin synthase: queD.
* 7,8-Dihydroneopterin => 7,8-Dihydroxanthopterin. 7,8-Dihydroneopterin + Oxygen <=> 7,8-Dihydroxanthopterin + Formate + Glycolaldehyde (R11037, EC 1.13.11.81). Catalysed by 7,8-dihydroneopterin aldolase/epimerase/oxygenase: folB.
* 7,8-Dihydroneopterin <=> 7,8-Dihydromonapterin (R11073, EC 5.1.99.8). Catalysed by 7,8-dihydroneopterin aldolase/epimerase/oxygenase: folB.
* Dihydrofolate <=> Folate. Dihydrofolate + NAD+ <=> Folate + NADH + H+ (R02235, EC 1.5.1.3). Catalysed by dihydrofolate reductase: NE851_25720.
* Folate => Tetrahydrofolate. Tetrahydrofolate + 2 NAD+ <=> Folate + 2 NADH + 2 H+ (R00937, EC 1.5.1.3). Catalysed by dihydrofolate reductase: NE851_25720.
* Tetrahydrofolate <=> THF-L-glutamate. ATP + Tetrahydrofolate + L-Glutamate <=> ADP + Orthophosphate + THF-L-glutamate (R00942, EC 6.3.2.17). Catalysed by dihydrofolate synthase / folylpolyglutamate synthase: NE851_09850, NE851_15375.
* Folate => Tetrahydrofolate. Tetrahydrofolate + 2 NADP+ <=> Folate + 2 NADPH + 2 H+ (R00940, EC 1.5.1.3). Catalysed by dihydrofolate reductase: NE851_25720.
* Dihydrofolate <=> Folate. Dihydrofolate + NADP+ <=> Folate + NADPH + H+ (R02236, EC 1.5.1.3). Catalysed by dihydrofolate reductase: NE851_25720.
* Tetrahydrobiopterin => 4a-Hydroxytetrahydrobiopterin. L-Phenylalanine + Tetrahydrobiopterin + Oxygen <=> L-Tyrosine + 4a-Hydroxytetrahydrobiopterin (R07211, EC 1.14.16.1). Catalysed by phenylalanine-4-hydroxylase: NE851_19020.
* 4a-Hydroxytetrahydrobiopterin => Dihydrobiopterin. 4a-Hydroxytetrahydrobiopterin <=> Dihydrobiopterin + H2O (R04734, EC 4.2.1.96). Catalysed by 4a-hydroxytetrahydrobiopterin dehydratase: NE851_31800.
* 7,8-Dihydrobiopterin => Tetrahydrobiopterin. Tetrahydrobiopterin + NADP+ <=> 7,8-Dihydrobiopterin + NADPH + H+ (R11765, EC 1.5.1.3). Catalysed by dihydrofolate reductase: NE851_25720.
* Molybdoenzyme molybdenum cofactor => Guanylyl molybdenum cofactor. Molybdoenzyme molybdenum cofactor + GTP <=> Guanylyl molybdenum cofactor + Diphosphate (R11581, EC 2.7.7.77). Catalysed by molybdenum cofactor guanylyltransferase: mobA (NE851_22530).
* Chorismate => 4-Amino-4-deoxychorismate. Chorismate + L-Glutamine <=> 4-Amino-4-deoxychorismate + L-Glutamate (R01716, EC 2.6.1.85). Catalysed by para-aminobenzoate synthetase component I: NE851_29515.
* 4-Amino-4-deoxychorismate => 4-Aminobenzoate. 4-Amino-4-deoxychorismate <=> 4-Aminobenzoate + Pyruvate (R05553, EC 4.1.3.38). Catalysed by 4-amino-4-deoxychorismate lyase: NE851_29520.
* THF-polyglutamate <=> THF-polyglutamate. ATP + THF-polyglutamate(n) + L-Glutamate <=> ADP + Orthophosphate + THF-polyglutamate(n+1) (R04241, EC 6.3.2.17). Catalysed by dihydrofolate synthase / folylpolyglutamate synthase: NE851_09850, NE851_15375.

Modules complete in this genome
* Tetrahydrofolate biosynthesis, GTP => THF (M00126)
* Molybdenum cofactor biosynthesis, GTP => molybdenum cofactor (M00880)
* PreQ1 biosynthesis, GTP => 7-Aminomethyl-7-deazaguanine (M00988)
